Threonine and Lysine Metabolism in Halobacillus karajensis DSM 14948
Subsystem of EMBL GEMs Halobacillus karajensis DSM 14948, a genome-scale metabolic model of Halobacillus karajensis DSM 14948. It holds 14 reactions and 22 genes.
The model file names no subsystems; reactions are grouped by the subsystem or pathway that their identifiers have in BiGG, VMH, KEGG or MetaCyc, so a group may be only a fragment of its pathway.

reaction | equation | compartment | EC | gene rule | PMID
ASPK: Aspartate kinase | L-Aspartate + ATP <=> 4-Phospho-L-aspartate + ADP | cytosol | 2.7.2.4 | WP_035505250.1 or WP_074733520.1 or WP_074735571.1 | -
ASAD: Aspartate-semialdehyde dehydrogenase | L-Aspartate 4-semialdehyde + NADP+ + Phosphate <=> 4-Phospho-L-aspartate + H+ + NADPH | cytosol | 1.2.1.11 | WP_035505251.1 | -
ATHRDHr: L-allo-threonine dehydrogenase | L-Allo-threonine + NADP+ <=> L-2-Amino-3-oxobutanoate + H+ + NADPH | cytosol | 1.1.1.381 | WP_035508617.1 or WP_074733757.1 | -
HSDy: Homoserine dehydrogenase (NADPH) | L-Homoserine + NADP+ <=> L-Aspartate 4-semialdehyde + H+ + NADPH | cytosol | 1.1.1.3 | WP_035506997.1 or WP_074733151.1 | -
DHDPS: Dihydrodipicolinate synthase | L-Aspartate 4-semialdehyde + Pyruvate => 2,3-Dihydrodipicolinate + H+ + 2 H2O | cytosol | - | WP_081866960.1 | -
DHDPRy: Dihydrodipicolinate reductase (NADPH) | 2,3-Dihydrodipicolinate + H+ + NADPH => NADP+ + 2,3,4,5-Tetrahydrodipicolinate | cytosol | 1.3.1.26 | WP_035504945.1 | -
THDPS: Tetrahydrodipicolinate succinylase | H2O + Succinyl-CoA + 2,3,4,5-Tetrahydrodipicolinate => CoA + N-Succinyl-2-L-amino-6-oxoheptanedioate | cytosol | 2.3.1.117 | WP_035506086.1 or WP_074733365.1 | -
SDPTA: Succinyldiaminopimelate transaminase | 2-Oxoglutarate + N-Succinyl-LL-2,6-diaminoheptanedioate <=> L-Glutamate + N-Succinyl-2-L-amino-6-oxoheptanedioate | cytosol | 2.6.1.17 | WP_074733622.1 | -
HSK: Homoserine kinase | ATP + L-Homoserine => ADP + H+ + O-Phospho-L-homoserine | cytosol | 2.7.1.39 | WP_074733153.1 | -
THRS: Threonine synthase | H2O + O-Phospho-L-homoserine => Phosphate + L-Threonine | cytosol | 4.2.3.1 | WP_074733152.1 or WP_083391470.1 | -
SDPDS: Succinyl-diaminopimelate desuccinylase | H2O + N-Succinyl-LL-2,6-diaminoheptanedioate => LL-2,6-Diaminoheptanedioate + Succinate | cytosol | 3.5.1.18 | WP_035509734.1 or WP_074733013.1 | -
DAPE: Diaminopimelate epimerase | LL-2,6-Diaminoheptanedioate <=> Meso-2,6-Diaminoheptanedioate | cytosol | 5.1.1.7 | WP_074735422.1 | -
DAPDC: Diaminopimelate decarboxylase | Meso-2,6-Diaminoheptanedioate + H+ => CO2 + L-Lysine | cytosol | 4.1.1.20 | WP_074734522.1 or WP_074735310.1 | -
LYSDC: Lysine decarboxylase | H+ + L-Lysine => 1,5-Diaminopentane + CO2 | cytosol | 4.1.1.18 | WP_083391580.1 | -

Genes: WP_035505251.1, WP_035505250.1, WP_074733520.1, WP_074735571.1, WP_035508617.1, WP_074733757.1, WP_074734522.1, WP_074735310.1, WP_074735422.1, WP_035504945.1, WP_081866960.1, WP_035506997.1, WP_074733151.1, WP_074733153.1, WP_083391580.1, WP_035509734.1, WP_074733013.1, WP_074733622.1, WP_035506086.1, WP_074733365.1, WP_074733152.1, WP_083391470.1